Organism: Mus musculus

Inferred computationally, by protein orthology, from the curated human pathway; names of forms and residue numbers follow that pathway's proteins.

Steps (the source gives no order):

Step 1. BGN binds Collagen types I, VI, (IX)
Inputs: Collagen types I, VI, (IX) + C4S-BGN
Outputs: BGN:Collagen types I, VI, (IX)
Compartment: extracellular region
Where:
  Collagen types I, VI, (IX) = any of Collagen type VI fibril, Collagen type IX
  Collagen type IX = complex of Collagen alpha-1(IX) chains, 3x4Hyp-3Hyp-GalHyl-COL9A3, 3x4Hyp-3Hyp-GalHyl-COL9A2
  Collagen alpha-1(IX) chains = any of 3x4Hyp-3Hyp-GalHyl-COL9A1 (Col9a1), 3x4Hyp-3Hyp-5Hyl-COL9A1 (Col9a1), 3x4Hyp-3Hyp-GlcGalHyl-COL9A1 (Col9a1), 3x4Hyp-3Hyp-COL9A1 (Col9a1), 3x4Hyp-GalHyl-COL9A1 (Col9a1), 3x4Hyp-5Hyl-COL9A1 (Col9a1), 3x4Hyp-GlcGalHyl-COL9A1 (Col9a1), 3x4Hyp-COL9A1 (Col9a1), GalHyl-COL9A1 (Col9a1), 5Hyl-COL9A1 (Col9a1), COL9A1, GlcGalHyl-COL9A1 (Col9a1)
  3x4Hyp-3Hyp-GalHyl-COL9A1 (Col9a1): with 3 x (2S,4R)-4-hydroxyproline, (2S,3S)-3-hydroxyproline, O5-galactosyl-L-hydroxylysine
  3x4Hyp-3Hyp-5Hyl-COL9A1 (Col9a1): with 3 x (2S,4R)-4-hydroxyproline, (2S,3S)-3-hydroxyproline, (2S,5R)-5-hydroxylysine
  3x4Hyp-3Hyp-GlcGalHyl-COL9A1 (Col9a1): with 3 x (2S,4R)-4-hydroxyproline, (2S,3S)-3-hydroxyproline, O5-glucosylgalactosyl-L-hydroxylysine
  3x4Hyp-3Hyp-COL9A1 (Col9a1): with 3 x (2S,4R)-4-hydroxyproline, (2S,3S)-3-hydroxyproline
  3x4Hyp-GalHyl-COL9A1 (Col9a1): with 3 x (2S,4R)-4-hydroxyproline, O5-galactosyl-L-hydroxylysine
  3x4Hyp-5Hyl-COL9A1 (Col9a1): with 3 x (2S,4R)-4-hydroxyproline, (2S,5R)-5-hydroxylysine
  3x4Hyp-GlcGalHyl-COL9A1 (Col9a1): with 3 x (2S,4R)-4-hydroxyproline, O5-glucosylgalactosyl-L-hydroxylysine
  3x4Hyp-COL9A1 (Col9a1): with 3 x (2S,4R)-4-hydroxyproline
  GalHyl-COL9A1 (Col9a1): with O5-galactosyl-L-hydroxylysine
  5Hyl-COL9A1 (Col9a1): with (2S,5R)-5-hydroxylysine
  GlcGalHyl-COL9A1 (Col9a1): with O5-glucosylgalactosyl-L-hydroxylysine
  3x4Hyp-3Hyp-GalHyl-COL9A3: with (2S,3S)-3-hydroxyproline, 3 x (2S,4R)-4-hydroxyproline, O5-galactosyl-L-hydroxylysine
  3x4Hyp-3Hyp-GalHyl-COL9A2: with 3 x (2S,4R)-4-hydroxyproline, (2S,3S)-3-hydroxyproline, O5-galactosyl-L-hydroxylysine
  C4S-BGN: with O-xylosyl-L-serine
  BGN:Collagen types I, VI, (IX) = complex of Collagen types I, VI, (IX), C4S-BGN
References, PMID: 7852349, 17635036, 11698112, 11259413, 16293224, 12354766

Step 2. VTN binds integrins
Inputs: VTN-binding integrins [plasma membrane] + VTN [extracellular region]
Outputs: VTN:Integrins alphaVbeta1, alphaVbeta3, alphaVbeta5, alpha2bbeta3 [plasma membrane]
Where:
  VTN-binding integrins = any of Integrin alphaVbeta1, Integrin alphaVbeta3, Integrin alphaVbeta5, Integrin alphaIIb:beta3
  Integrin alphaVbeta1 = complex of ITGAV(31-1048) (Itgav), Itgb1
  Integrin alphaVbeta3 = complex of ITGAV(31-1048) (Itgav), ITGB3
  Integrin alphaVbeta5 = complex of ITGAV(31-1048) (Itgav), ITGB5
  Integrin alphaIIb:beta3 = complex of ITGB3, ITGA2B(32-1039) (Itga2b)
  VTN:Integrins alphaVbeta1, alphaVbeta3, alphaVbeta5, alpha2bbeta3 = complex of VTN-binding integrins, VTN
References, PMID: 11423542, 2420006, 2469686, 7542669, 3693352, 2412224, 7685013, 2581980

Step 3. AGRN binds Beta amyloid fibril via GAG chains
Inputs: AGRN(30-2068) (Agrn) + Beta amyloid fibril
Outputs: AGRN:Beta amyloid fibril
Compartment: extracellular region
Where:
  AGRN:Beta amyloid fibril = complex of AGRN(30-2068) (Agrn), Beta amyloid fibril
References, PMID: 10339611, 10328953, 9026315, 10673326, 16037493

Step 4. Tenascins C, R, (X, N) bind fibronectin matrix
Inputs: Tenascins C, R, (X, N) + Fibronectin matrix
Outputs: Tenascins C, R, (X, N):Fibronectin matrix
Compartment: extracellular region
Where:
  Tenascins C, R, (X, N) = any of Tenascin-C hexamer, Tenascin-R trimer, Tenascin-X trimer, Tenascin-N hexamer
  Tenascin-C hexamer = complex of 6 TNC
  Tenascin-R trimer = complex of 3 TNR
  Tenascin-X trimer = complex of 3 TNXB
  Tenascin-N hexamer = complex of 2 Tenascin-N trimer
  Tenascin-N trimer = complex of 3 TNN
  Tenascins C, R, (X, N):Fibronectin matrix = complex of Tenascins C, R, (X, N), Fibronectin matrix
References, PMID: 10358070, 15932878, 19838819, 20708078, 17909022, 7527058, 12882316, 6482952, 9217327, 15123658, 10547346, 21324901, 7499434, 9224768, 1695220, 9288108, 10359097, 1375037, 11925569, 9553121, 1725601, 15094113, 1383239, 9552162, 10842355

Step 5. VTN binds SERPINE1
Inputs: VTN + Serpine1
Outputs: Vitronectin:Plasminogen activator inhibitor 1
Compartment: extracellular region
Where:
  Vitronectin:Plasminogen activator inhibitor 1 = complex of VTN, Serpine1
References, PMID: 2885513, 2459123, 12808446, 1376317

Step 6. TNC binds Integrin alphaVbeta3, alphaVbeta6, alpha2beta1, alpha7beta1, alpha8beta1, alpha9beta1, alphaXbeta1
Inputs: Tenascin-C hexamer [extracellular region] + Integrin alphaVbeta3, alphaVbeta6, alpha2beta1, alpha7beta1, alpha8beta1, alpha9beta1, alphaXbeta1 [plasma membrane]
Outputs: TNC:Integrin alphaVbeta3, alphaVbeta6, alpha2beta1, alpha7beta1, alpha8beta1, alpha9beta1, alphaXbeta1 [plasma membrane]
Where:
  Integrin alphaVbeta3, alphaVbeta6, alpha2beta1, alpha7beta1, alpha8beta1, alpha9beta1, alphaXbeta1 = any of Integrin alphaVbeta3, Integrin alphaVbeta6, ITGA2:ITGB1, Integrin alpha7beta1, Integrin alpha8beta1, Integrin alpha9beta1, Integrin alphaXbeta1
  Integrin alphaVbeta6 = complex of ITGAV(31-1048) (Itgav), ITGB6
  ITGA2:ITGB1 = complex of ITGA2, Itgb1
  Integrin alpha7beta1 = complex of Itgb1, ITGA7(34-1181) (Itga7)
  Integrin alpha8beta1 = complex of Itgb1, ITGA8(39-1063) (Itga8)
  Integrin alpha9beta1 = complex of Itgb1, ITGA9
  Integrin alphaXbeta1 = complex of ITGAX, Itgb1
  TNC:Integrin alphaVbeta3, alphaVbeta6, alpha2beta1, alpha7beta1, alpha8beta1, alpha9beta1, alphaXbeta1 = complex of Tenascin-C hexamer, Integrin alphaVbeta3, alphaVbeta6, alpha2beta1, alpha7beta1, alpha8beta1, alpha9beta1, alphaXbeta1
References, PMID: 10358070, 7693733, 9553121, 15932878, 19838819, 8798654, 14715956, 21818551, 9949188, 6482952, 7559467

Step 7. Decorin binds collagens
Inputs: Decorin-binding collagens + DCN
Outputs: DCN:Collagen type I, II, III, VI fibrils
Compartment: extracellular region
Where:
  Decorin-binding collagens = any of Collagen type II fibril, Collagen type III fibril, Collagen type VI fibril
  DCN:Collagen type I, II, III, VI fibrils = complex of Decorin-binding collagens, DCN
References, PMID: 1468447, 11102752, 10913155, 8262971, 6439184, 1544908, 9252349, 20080181, 9988678, 1827765, 19753304, 16751282, 8440685, 12213783, 7921539, 11076963, 21789315, 9148753, 17426031, 2059554

Step 8. VTN binds collagens II, III and V
Inputs: Collagen types II, III, V + VTN
Outputs: VTN:Collagen types II,III,V
Compartment: extracellular region
Where:
  Collagen types II, III, V = any of Collagen type II fibril, Collagen type III fibril, Collagen V
  VTN:Collagen types II,III,V = complex of Collagen types II, III, V, VTN
References, PMID: 10988248, 17369286, 2430969

Step 9. Tenascins C, R, (X, N) bind lecticans
Inputs: Tenascins C, R, (X, N) + Lecticans
Outputs: Tenascins C, R, (X, N):Lecticans
Compartment: extracellular region
Where:
  Lecticans = any of ACAN, C4S-VCAN, C4S-BCAN, C4S-NCAN
  ACAN = any of KS(2),C4S-ACAN (Acan), KS(2),C6S-ACAN (Acan), KS(2),CSE-ACAN (Acan)
  KS(2),C4S-ACAN (Acan): with N4-(N-acetylamino)glucosyl-L-asparagine, O-xylosyl-L-serine
  KS(2),C6S-ACAN (Acan): with N4-(N-acetylamino)glucosyl-L-asparagine, O-xylosyl-L-serine
  KS(2),CSE-ACAN (Acan): with N4-(N-acetylamino)glucosyl-L-asparagine, O-xylosyl-L-serine
  C4S-VCAN: with O-xylosyl-L-serine
  C4S-BCAN: with O-xylosyl-L-serine
  C4S-NCAN: with O-xylosyl-L-serine
  Tenascins C, R, (X, N):Lecticans = complex of Tenascins C, R, (X, N), Lecticans
References, PMID: 10358070, 15296743, 9294172, 15932878, 19838819, 9288108, 16493581, 1375037, 17909022, 12882316, 10414531, 6482952, 7512960, 9341124, 11925569, 9553121, 15094113, 10547346, 9552162, 7479846, 9182584

Step 10. DSPP(463-1301) binds
Inputs: DSPP(463-1301) [extracellular region] + Integrin alphaVbeta1 [plasma membrane]
Outputs: DSPP(463-1301):Integrin alphaVbeta1 [plasma membrane]
Where:
  DSPP(463-1301):Integrin alphaVbeta1 = complex of DSPP(463-1301), Integrin alphaVbeta1
References, PMID: 22134916

Step 11. Aggrecan binds Hyaluronan and HAPLN1
Inputs: HA + ACAN + HAPLN1
Outputs: Aggrecan:HA:HAPLN1
Compartment: extracellular region
Where:
  Aggrecan:HA:HAPLN1 = complex of HA, ACAN, HAPLN1
References, PMID: 6193777, 9346959, 8002934, 7107637, 11942407, 9442026

Step 12. Dentin matrix protein 1 binds integrin alphaVbeta3
Inputs: DMP1 [extracellular region] + Integrin alphaVbeta3 [plasma membrane]
Outputs: DMP1:Integrin alphVbeta3 [plasma membrane]
Where:
  DMP1:Integrin alphVbeta3 = complex of DMP1, Integrin alphaVbeta3
References, PMID: 21642437

Members (30): Acan, Agrn, Bcan, Bgn, Col9a1, Col9a2, Col9a3, Dcn, Dmp1, Dspp, Hapln1, Itga2, Itga2b, Itga7, Itga8, Itga9, Itgav, Itgax, Itgb1, Itgb3, Itgb5, Itgb6, Ncan, Serpine1, Tnc, Tnn, Tnr, Tnxb, Vcan, Vtn

These steps make up the pathway: ECM proteoglycans
Reactome R-MMU-3000178; GO: extracellular matrix organization (GO:0030198)

Parent pathway: Extracellular matrix organization

References, PMID: 21307119